TRNA-queuosine biosynthesis in Noviherbaspirillum autotrophicum

Class: tRNA modification. Proteins placed by automatic annotation (unreviewed entries).

Member: preQ1 synthase (EC 1.7.1.13). Genes: queF (TSA66_16105, A0A0C2C0G0)
  7-aminomethyl-7-carbaguanine + 2 NADP(+) = 7-cyano-7-carbaguanine + 2 NADPH + 3 H(+) [RHEA:13409]
Member: tRNA-guanosine(34) preQ1 transglycosylase (EC 2.4.2.29). Genes: tgt (TSA66_11045, A0A0C2BT52)
  7-aminomethyl-7-carbaguanine + guanosine(34) in tRNA = 7-aminomethyl-7-carbaguanosine(34) in tRNA + guanine [RHEA:24104]
Member: S-adenosylmethionine:tRNA ribosyltransferase-isomerase (EC 2.4.99.17). Genes: queA (TSA66_11040, A0A0C2BJ35)
  7-aminomethyl-7-carbaguanosine(34) in tRNA + S-adenosyl-L-methionine = epoxyqueuosine(34) in tRNA + adenine + L-methionine + 2 H(+) [RHEA:32155]
Member: epoxyqueuosine reductase (EC 1.17.99.6). Genes: queG (TSA66_11350, A0A0C2BJ93)
  epoxyqueuosine(34) in tRNA + AH2 = queuosine(34) in tRNA + A + H2O [RHEA:32159]
